Organism: Homo sapiens

Components:
1. EXOSC2 (Exosome complex component RRP4, UniProt Q13868)
2. MPHOSPH6 (M-phase phosphoprotein 6, UniProt Q99547)
3. EXOSC5 (Exosome complex component RRP46, UniProt Q9NQT4)
4. DIS3 (Exosome complex exonuclease RRP44, UniProt Q9Y2L1)

Evidence: machine learning method evidence used in automatic assertion (ECO:0008004)

Complex: Predicted complex DIS3-EXOSC2-EXOSC5-MPHOSPH6
Complex Portal accession: CPX-26054